Fga
Organism: Rattus norvegicus (translated from human by orthology)
Identifier: A0A9K3Y6Z7

Regulation collected from pathway and interaction resources:
1. A6HND0 activates Fga [BioGRID, Cui2007, HINT, HPRD, Lit-BM-17, Wang; PMID 1587268, 10739913, 16533041, 2133223, 2742826, 25241761]
2. A6JN28 inhibits Fga [SIGNOR; PMID 10930399]
3. A6JN29 inhibits Fga [SIGNOR; PMID 10930399]
4. A6JN36 inhibits Fga [SIGNOR; PMID 10930399]
5. Csnk2a1 (Casein kinase II subunit alpha) acts on Fga [HPRD, PhosphoSite, iPTMnet, phosphoELM; PMID 3477999]
6. Mmp14 (Matrix metalloproteinase-14) inhibits Fga [SIGNOR; PMID 10930399]
7. Prkcb (Protein kinase C beta type) acts on Fga [HPRD, NetworKIN, PhosphoSite, phosphoELM; PMID 17570479]
8. Signalling regulators without a cited paper, each activates Fga: A0A0G2K014 [Cui2007, Wang]
9. Signalling regulators without a cited paper, each inhibits Fga: F1M4Q6 [Wang]
10. Signalling regulators without a cited paper, each acts on Fga: Prkaca, Prkx [HPRD, phosphoELM]; Prkca, Prkcd, Prkce, Prkcg [HPRD, PhosphoSite, phosphoELM]
11. A0A0G2JTJ9 induces transcription of Fga [TRRUST, DoRothEA confidence D; PMID 10455131]
12. Binding partners, no direction known: A0A8I5ZLV3 [HPRD, SPIKE; PMID 14667819, 16713569]; A0A8I5ZV45 [HINT, IntAct; PMID 22582013, 26091039]; Fga [HINT, HPRD; PMID 16533041, 19296670, 9689040]; Fgb [HINT, HPRD, Lit-BM-17, SPIKE, Wang; PMID 10074346, 12356313, 12501189, 14992584, 14992585, 16533041, 16689770, 17115691, 17411074, 17688324, 18642883, 19075185, 19296670, 19588915, 19650644, 21475196, 9333233, 9628725, 17145710]; Fgg [HINT, HPRD, Lit-BM-17, SPIKE, Wang; PMID 10074346, 12356313, 12501189, 14992584, 14992585, 16533041, 16689770, 17115691, 17411074, 17688324, 18642883, 19075185, 19296670, 19588915, 19650644, 21475196, 9333233, 9628725, 17145710]